Nicotine addiction - Rhinolophus hipposideros (lesser horseshoe bat)
KEGG pathway rhii05033
Organism: Rhinolophus hipposideros (lesser horseshoe bat) (Eukaryotes > Animals > Mammals > Chiroptera)
Projected from a reference pathway through KEGG orthologs, so not all of it need apply to this organism.
Only part of this genome's gene assignments is listed here.
Class: Human Diseases > Substance dependence

## Interactions and regulation (reference wiring, genes placed by orthology)
Key: -> activation, -| inhibition, => induced expression, =| repressed expression, --- binding, -+- dissociation, ..> indirect effect, -/- lost interaction, ... state change.
4-Aminobutanoate -> GABRA6 group (GABRA6, GABRA1, GABRA5, GABRA3, GABRA4, GABRB2, GABRB3, GABRB1, GABRG2, GABRG3, GABRG1, GABRD, GABRE, GABRQ, GABRP)
Acetylcholine -> CHRNA7
Nicotine -> CHRNA7
L-Glutamate -> GRIN2A/GRIN2C/GRIN2D; GRIA2/GRIA3/GRIA4

## Genes
CHRNA7 (308494069): nicotinic acetylcholine receptor alpha-7 [K04809]
CACNA1B (308505333): voltage-dependent calcium channel N type alpha-1B [K04849]
GABRA6 (308491518): gamma-aminobutyric acid receptor subunit alpha [K05175]
GABRA1 (308491914): gamma-aminobutyric acid receptor subunit alpha [K05175]
GABRA5 (308494164): gamma-aminobutyric acid receptor subunit alpha [K05175]
GABRA3 (308494954): gamma-aminobutyric acid receptor subunit alpha [K05175]
GABRA4 (308503188): gamma-aminobutyric acid receptor subunit alpha [K05175]
GABRB2 (308491912): gamma-aminobutyric acid receptor subunit beta [K05181]
GABRB3 (308494027): gamma-aminobutyric acid receptor subunit beta [K05181]
GABRB1 (308499373): gamma-aminobutyric acid receptor subunit beta [K05181]
GABRD (308501036): gamma-aminobutyric acid receptor subunit delta [K05184]
GABRE (308494589): gamma-aminobutyric acid receptor subunit epsilon [K05185]
GABRG2 (308491915): gamma-aminobutyric acid receptor subunit gamma [K05186]
GABRG3 (308493968): gamma-aminobutyric acid receptor subunit gamma [K05186]
GABRG1 (308496781): gamma-aminobutyric acid receptor subunit gamma [K05186]
GABRP (308491897): gamma-aminobutyric acid receptor subunit pi [K05189]
GABRQ (308494754): gamma-aminobutyric acid receptor subunit theta [K05192]
GRIA2 (308509596): glutamate receptor 2 [K05198]
GRIA3 (308494363): glutamate receptor 3 [K05199]
GRIA4 (308503123): glutamate receptor 4 [K05200]
GRIN2A (308493760): glutamate receptor ionotropic, NMDA 2A [K05209]
GRIN2C (308488796): glutamate receptor ionotropic, NMDA 2C [K05211]
GRIN2D (308490482): glutamate receptor ionotropic, NMDA 2D [K05212]
SLC32A1 (308491315): solute carrier family 32 (vesicular inhibitory amino acid transporter) [K15015]
